A KEGG organism pathway
Organism: Octadecabacter temperatus (Prokaryotes > Bacteria > Alphaproteobacteria > Octadecabacter)
Derived from the reference map by orthology, which does not show that the pathway is active here.

Reactions
  D-Glucose 1-phosphate => UDP-glucose. UTP + D-Glucose 1-phosphate <=> Diphosphate + UDP-glucose (R00289, EC 2.7.7.9). Catalysed by UTP--glucose-1-phosphate uridylyltransferase: gtaB (OSB_31490).
  D-Glucose 1-phosphate <=> D-Glucose 6-phosphate (R08639, EC 5.4.2.2). Catalysed by phosphoglucomutase: pgm (OSB_13560).
  D-Glucose => D-Glucose 6-phosphate. ATP + D-Glucose <=> ADP + D-Glucose 6-phosphate (R00299, EC 2.7.1.2). Catalysed by glucokinase: glk_1 (OSB_16000), glk_2 (OSB_25350).
  D-Glucose 6-phosphate <=> D-Fructose 6-phosphate (R00771, EC 5.3.1.9). Catalysed by glucose-6-phosphate isomerase: pgi (OSB_16100).
  D-Fructose => D-Fructose 6-phosphate. ATP + D-Fructose <=> ADP + D-Fructose 6-phosphate (R00760, EC 2.7.1.4). Catalysed by fructokinase: kdgK_1 (OSB_08790).

Name of this pathway: Starch and sucrose metabolism - Octadecabacter temperatus
KEGG pathway otm00500
Class: Metabolism > Carbohydrate metabolism
